Pathway: Bacterial secretion system - Pseudoleptotrichia goodfellowii
KEGG pathway lgo03070
Organism: Pseudoleptotrichia goodfellowii (Prokaryotes > Bacteria > Fusobacteriota > Pseudoleptotrichia)
The steps and any description are KEGG's general ones. This genome's genes are matched to them by orthology.
Class: Environmental Information Processing > Membrane transport

Genes:
JCM16774_0443: putative D-tyrosyl-tRNA(Tyr) deacylase [K12340]
JCM16774_0767: protein-export membrane protein SecD [K03072]
JCM16774_0768: protein-export membrane protein SecF [K03074]
secE (JCM16774_1674): preprotein translocase, SecE subunit [K03073]
JCM16774_0506: preprotein translocase subunit SecG [K03075]
secY (JCM16774_2168): preprotein translocase subunit SecY [K03076]
yajC (JCM16774_0161): preprotein translocase, YajC subunit [K03210]
JCM16774_2281: hypothetical protein [K03217]
JCM16774_1127: preprotein translocase subunit SecA [K03070; EC 7.4.2.8]
JCM16774_2096: signal recognition particle-docking protein FtsY [K03110]
JCM16774_0202: signal recognition particle protein [K03106; EC 3.6.5.4]
JCM16774_0539: Sec-independent translocation protein MttA/Hcf106 [K03116]
JCM16774_0538: Sec-independent protein translocase subunit TatC [K03118]
